(R)-mevalonate degradation in Levilactobacillus brevis ATCC 367

Class: Metabolic intermediate metabolism. Proteins placed by automatic annotation (unreviewed entries).

Sub-pathway: (S)-3-hydroxy-3-methylglutaryl-CoA from (R)-mevalonate
Step 1 of 1: hydroxymethylglutaryl-CoA reductase (EC 1.1.1.88). Genes: LVIS_0450 (Q03T64)
  (R)-mevalonate + 2 NAD(+) + CoA = (3S)-3-hydroxy-3-methylglutaryl-CoA + 2 NADH + 2 H(+) [RHEA:14833]
